Organism: Lotus japonicus
Source: MapMan bin assignment (PLAZA 5.0)

Component (1):
LjContig00310g0017486

Component (2):
Lj1g0025963, Lj5g0027009

Component (2):
Lj4g0004237, Lj4g0026328

Component (2):
Lj3g0021732, Lj4g0014875

Component (2):
Lj5g0004975, Lj4g0002134

Component (2):
Lj4g0012867 Lj5g0003481

Component (2):
Lj1g0025547, Lj5g0002369

MapMan bin: RNA processing > pre-mRNA splicing > U1/U2/U4/U5-associated Sm accessory ribonucleoprotein complex
Identifier: 16.2.2
Parent bin: RNA processing > pre-mRNA splicing
Child terms with annotated genes: RNA processing > pre-mRNA splicing > U1/U2/U4/U5-associated Sm accessory ribonucleoprotein complex > component Sm-B (1); RNA processing > pre-mRNA splicing > U1/U2/U4/U5-associated Sm accessory ribonucleoprotein complex > component Sm-D1 (2); RNA processing > pre-mRNA splicing > U1/U2/U4/U5-associated Sm accessory ribonucleoprotein complex > component Sm-D2 (2); RNA processing > pre-mRNA splicing > U1/U2/U4/U5-associated Sm accessory ribonucleoprotein complex > component Sm-D3 (2); RNA processing > pre-mRNA splicing > U1/U2/U4/U5-associated Sm accessory ribonucleoprotein complex > component Sm-E (2); RNA processing > pre-mRNA splicing > U1/U2/U4/U5-associated Sm accessory ribonucleoprotein complex > component Sm-F (2); RNA processing > pre-mRNA splicing > U1/U2/U4/U5-associated Sm accessory ribonucleoprotein complex > component Sm-G (2)
